Valine, leucine and isoleucine degradation - Meiothermus ruber DSM 1279
KEGG pathway mrb00280
Organism: Meiothermus ruber DSM 1279 (Prokaryotes > Bacteria > Deinococcota > Meiothermus)
Genes are placed on KEGG's reference pathway by orthology. The organism may not use every step.
Class: Metabolism > Amino acid metabolism

Leucine degradation, leucine => acetoacetate + acetyl-CoA (module M00036, partly present)
(1) L-Leucine <=> 4-Methyl-2-oxopentanoate. L-Leucine + 2-Oxoglutarate <=> 4-Methyl-2-oxopentanoate + L-Glutamate (R01090, EC 2.6.1.42). Catalysed by branched-chain amino acid aminotransferase: Mrub_2994.
(2) 4-Methyl-2-oxopentanoate + Enzyme N6-(lipoyl)lysine => [Dihydrolipoyllysine-residue (2-methylpropanoyl)transferase] S-(3-methylbutanoyl)dihydrolipoyllysine. 4-Methyl-2-oxopentanoate + Thiamin diphosphate <=> 3-Methyl-1-hydroxybutyl-ThPP + CO2 (R07601, EC 1.2.4.4). Catalysed by 2-oxoisovalerate dehydrogenase E1 component subunit alpha: Mrub_2320; 2-oxoisovalerate dehydrogenase E1 component subunit beta: Mrub_2321. Then: 3-Methyl-1-hydroxybutyl-ThPP + Enzyme N6-(lipoyl)lysine <=> [Dihydrolipoyllysine-residue (2-methylpropanoyl)transferase] S-(3-methylbutanoyl)dihydrolipoyllysine + Thiamin diphosphate (R07602, EC 1.2.4.4). Catalysed by 2-oxoisovalerate dehydrogenase E1 component subunit alpha: Mrub_2320; 2-oxoisovalerate dehydrogenase E1 component subunit beta: Mrub_2321.
(3) [Dihydrolipoyllysine-residue (2-methylpropanoyl)transferase] S-(3-methylbutanoyl)dihydrolipoyllysine => 3-Methylbutanoyl-CoA + Enzyme N6-(dihydrolipoyl)lysine. 3-Methylbutanoyl-CoA + Enzyme N6-(dihydrolipoyl)lysine <=> CoA + [Dihydrolipoyllysine-residue (2-methylpropanoyl)transferase] S-(3-methylbutanoyl)dihydrolipoyllysine (R04097, EC 2.3.1.168). Catalysed by 2-oxoisovalerate dehydrogenase E2 component (dihydrolipoyl transacylase): Mrub_2322.
(4) Enzyme N6-(dihydrolipoyl)lysine => Enzyme N6-(lipoyl)lysine. Enzyme N6-(dihydrolipoyl)lysine + NAD+ <=> Enzyme N6-(lipoyl)lysine + NADH + H+ (R07618, EC 1.8.1.4). Catalysed by dihydrolipoyl dehydrogenase: Mrub_1532, Mrub_2323.
(5) From the product of step 3: 3-Methylbutanoyl-CoA => 3-Methylcrotonyl-CoA. 3-Methylbutanoyl-CoA + FAD <=> 3-Methylcrotonyl-CoA + FADH2 (R04095, EC 1.3.8.7). Catalysed by acyl-CoA dehydrogenase: Mrub_0762, Mrub_1096, Mrub_2115.
(6) 3-Methylcrotonyl-CoA => 3-Methylglutaconyl-CoA. Reaction R04138. No gene is listed for this step.
(7) 3-Methylglutaconyl-CoA <=> (S)-3-Hydroxy-3-methylglutaryl-CoA. Reaction R02085. No gene is listed for this step.
(8) (S)-3-Hydroxy-3-methylglutaryl-CoA => Acetoacetate. (S)-3-Hydroxy-3-methylglutaryl-CoA <=> Acetyl-CoA + Acetoacetate (R01360, EC 4.1.3.4). Catalysed by hydroxymethylglutaryl-CoA lyase: Mrub_2263.

Propanoyl-CoA metabolism, propanoyl-CoA => succinyl-CoA (module M00741, partly present)
(1) Propanoyl-CoA => (S)-Methylmalonyl-CoA. Reaction R01859. No gene is listed for this step.
(2) (S)-Methylmalonyl-CoA <=> (R)-Methylmalonyl-CoA. (R)-Methylmalonyl-CoA <=> (S)-Methylmalonyl-CoA (R02765, EC 5.1.99.1). Catalysed by methylmalonyl-CoA/ethylmalonyl-CoA epimerase: Mrub_2348.
(3) (R)-Methylmalonyl-CoA <=> Succinyl-CoA (R00833, EC 5.4.99.2). Catalysed by methylmalonyl-CoA mutase, N-terminal domain: Mrub_0698, Mrub_0930; methylmalonyl-CoA mutase, C-terminal domain: Mrub_1574.

Further reactions
* 3-Methyl-2-oxobutanoic acid + Thiamin diphosphate => 2-Methyl-1-hydroxypropyl-ThPP. 3-Methyl-2-oxobutanoic acid + Thiamin diphosphate <=> 2-Methyl-1-hydroxypropyl-ThPP + CO2 (R07599, EC 1.2.4.4). Catalysed by 2-oxoisovalerate dehydrogenase E1 component subunit alpha: Mrub_2320; 2-oxoisovalerate dehydrogenase E1 component subunit beta: Mrub_2321.
* 2-Methyl-1-hydroxypropyl-ThPP + Enzyme N6-(lipoyl)lysine <=> [Dihydrolipoyllysine-residue (2-methylpropanoyl)transferase] S-(2-methylpropanoyl)dihydrolipoyllysine + Thiamin diphosphate (R07600, EC 1.2.4.4). Catalysed by 2-oxoisovalerate dehydrogenase E1 component subunit alpha: Mrub_2320; 2-oxoisovalerate dehydrogenase E1 component subunit beta: Mrub_2321.
* (S)-3-Methyl-2-oxopentanoic acid + Thiamin diphosphate => 2-Methyl-1-hydroxybutyl-ThPP. (S)-3-Methyl-2-oxopentanoic acid + Thiamin diphosphate <=> 2-Methyl-1-hydroxybutyl-ThPP + CO2 (R07603, EC 1.2.4.4). Catalysed by 2-oxoisovalerate dehydrogenase E1 component subunit alpha: Mrub_2320; 2-oxoisovalerate dehydrogenase E1 component subunit beta: Mrub_2321.
* Enzyme N6-(lipoyl)lysine + 2-Methyl-1-hydroxybutyl-ThPP => [Dihydrolipoyllysine-residue (2-methylpropanoyl)transferase] S-(2-methylbutanoyl)dihydrolipoyllysine + Thiamin diphosphate. 2-Methyl-1-hydroxybutyl-ThPP + Enzyme N6-(lipoyl)lysine <=> [Dihydrolipoyllysine-residue (2-methylpropanoyl)transferase] S-(2-methylbutanoyl)dihydrolipoyllysine + Thiamin diphosphate (R07604, EC 1.2.4.4). Catalysed by 2-oxoisovalerate dehydrogenase E1 component subunit alpha: Mrub_2320; 2-oxoisovalerate dehydrogenase E1 component subunit beta: Mrub_2321.
* [Dihydrolipoyllysine-residue (2-methylpropanoyl)transferase] S-(2-methylbutanoyl)dihydrolipoyllysine => (S)-2-Methylbutanoyl-CoA + Enzyme N6-(dihydrolipoyl)lysine. (S)-2-Methylbutanoyl-CoA + Enzyme N6-(dihydrolipoyl)lysine <=> CoA + [Dihydrolipoyllysine-residue (2-methylpropanoyl)transferase] S-(2-methylbutanoyl)dihydrolipoyllysine (R03174, EC 2.3.1.168). Catalysed by 2-oxoisovalerate dehydrogenase E2 component (dihydrolipoyl transacylase): Mrub_2322.
* (S)-2-Methylbutanoyl-CoA => 2-Methylbut-2-enoyl-CoA. (S)-2-Methylbutanoyl-CoA + Acceptor <=> 2-Methylbut-2-enoyl-CoA + Reduced acceptor (R03172, EC 1.3.8.7). Catalysed by acyl-CoA dehydrogenase: Mrub_0762, Mrub_1096, Mrub_2115.
* 2-Methylbut-2-enoyl-CoA => (2S,3S)-3-Hydroxy-2-methylbutanoyl-CoA. (2S,3S)-3-Hydroxy-2-methylbutanoyl-CoA <=> 2-Methylbut-2-enoyl-CoA + H2O (R04204, EC 4.2.1.17). Catalysed by enoyl-CoA hydratase: Mrub_1795.
* 2-Methylacetoacetyl-CoA => Propanoyl-CoA + Acetyl-CoA. Propanoyl-CoA + Acetyl-CoA <=> CoA + 2-Methylacetoacetyl-CoA (R00927, EC 2.3.1.16). Catalysed by acetyl-CoA acyltransferase: Mrub_2266.
* Acetyl-CoA <=> Acetoacetyl-CoA. 2 Acetyl-CoA <=> CoA + Acetoacetyl-CoA (R00238, EC 2.3.1.16, 2.3.1.9). Catalysed by acetyl-CoA C-acetyltransferase: Mrub_1917; acetyl-CoA acyltransferase: Mrub_2266.
* [Dihydrolipoyllysine-residue (2-methylpropanoyl)transferase] S-(2-methylpropanoyl)dihydrolipoyllysine => 2-Methylpropanoyl-CoA + Enzyme N6-(dihydrolipoyl)lysine. 2-Methylpropanoyl-CoA + Enzyme N6-(dihydrolipoyl)lysine <=> CoA + [Dihydrolipoyllysine-residue (2-methylpropanoyl)transferase] S-(2-methylpropanoyl)dihydrolipoyllysine (R02662, EC 2.3.1.168). Catalysed by 2-oxoisovalerate dehydrogenase E2 component (dihydrolipoyl transacylase): Mrub_2322.
* 2-Methylpropanoyl-CoA => 2-Methylprop-2-enoyl-CoA. 2-Methylpropanoyl-CoA + Acceptor <=> 2-Methylprop-2-enoyl-CoA + Reduced acceptor (R02661, EC 1.3.8.7). Catalysed by acyl-CoA dehydrogenase: Mrub_0762, Mrub_1096, Mrub_2115.
* 2-Methylprop-2-enoyl-CoA => (S)-3-Hydroxyisobutyryl-CoA. 2-Methylprop-2-enoyl-CoA + H2O <=> (S)-3-Hydroxyisobutyryl-CoA (R04224, EC 4.2.1.17). Catalysed by enoyl-CoA hydratase: Mrub_1795.
* (S)-3-Hydroxyisobutyrate <=> (S)-Methylmalonate semialdehyde. (S)-3-Hydroxyisobutyrate + NAD+ <=> (S)-Methylmalonate semialdehyde + NADH + H+ (R05066, EC 1.1.1.31). Catalysed by 3-hydroxyisobutyrate dehydrogenase: Mrub_1312.
* (S)-Methylmalonate semialdehyde => Methylmalonate. (S)-Methylmalonate semialdehyde + NAD+ + H2O <=> Methylmalonate + NADH + H+ (R03869, EC 1.2.1.3). Catalysed by aldehyde dehydrogenase (NAD+): Mrub_2233.
* 3-Methylcrotonyl-CoA <=> 3-Hydroxyisovaleryl-CoA. 3-Hydroxyisovaleryl-CoA <=> 3-Methylcrotonyl-CoA + H2O (R04137, EC 4.2.1.17). Catalysed by enoyl-CoA hydratase: Mrub_1795.
* Acetoacetate <=> Acetoacetyl-CoA. Succinyl-CoA + Acetoacetate <=> Succinate + Acetoacetyl-CoA (R00410, EC 2.8.3.5). Catalysed by 3-oxoacid CoA-transferase: Mrub_2696.
* L-Valine <=> 3-Methyl-2-oxobutanoic acid. L-Valine + 2-Oxoglutarate <=> 3-Methyl-2-oxobutanoic acid + L-Glutamate (R01214, EC 2.6.1.42). Catalysed by branched-chain amino acid aminotransferase: Mrub_2994.
* 2-Methyl-3-oxopropanoate => Propanoyl-CoA. 2-Methyl-3-oxopropanoate + CoA + NAD+ <=> Propanoyl-CoA + CO2 + NADH + H+ (R00922, EC 1.2.1.27). Catalysed by malonate-semialdehyde dehydrogenase (acetylating) / methylmalonate-semialdehyde dehydrogenase: Mrub_0741.
* L-Isoleucine <=> (S)-3-Methyl-2-oxopentanoic acid. L-Isoleucine + 2-Oxoglutarate <=> (S)-3-Methyl-2-oxopentanoic acid + L-Glutamate (R02199, EC 2.6.1.42). Catalysed by branched-chain amino acid aminotransferase: Mrub_2994.
* L-3-Aminoisobutanoate <=> (S)-Methylmalonate semialdehyde. L-3-Aminoisobutanoate + 2-Oxoglutarate <=> (S)-Methylmalonate semialdehyde + L-Glutamate (R04188, EC 2.6.1.22). Catalysed by 4-aminobutyrate aminotransferase / (S)-3-amino-2-methylpropionate transaminase / 5-aminovalerate transaminase: Mrub_2913, Mrub_2924.
